Protein glycosylation in Bipolaris zeicola 26-R-13

Class: Protein modification. Proteins placed by automatic annotation (unreviewed entries).

Member: UDP-N-acetylglucosamine--dolichyl-phosphate N-acetylglucosaminephosphotransferase (EC 2.7.8.15). Genes: COCCADRAFT_87836 (W6YYN0)
  a di-trans,poly-cis-dolichyl phosphate + UDP-N-acetyl-alpha-D-glucosamine = an N-acetyl-alpha-D-glucosaminyl-diphospho-di-trans,poly-cis-dolichol + UMP [RHEA:13289]
Member: dolichyldiphosphatase (EC 3.6.1.43). Genes: COCCADRAFT_4789 (W6YDT2)
  a di-trans,poly-cis-dolichyl diphosphate + H2O = a di-trans,poly-cis-dolichyl phosphate + phosphate + H(+) [RHEA:14385]
Member: dolichyl-phosphate-mannose--protein mannosyltransferase (EC 2.4.1.109). Genes: COCCADRAFT_5691 (W6YAX0), COCCADRAFT_6011 (W6YLI6)
  a di-trans,poly-cis-dolichyl beta-D-mannosyl phosphate + L-seryl-[protein] = 3-O-(alpha-D-mannosyl)-L-seryl-[protein] + a di-trans,poly-cis-dolichyl phosphate + H(+) [RHEA:17377]
  a di-trans,poly-cis-dolichyl beta-D-mannosyl phosphate + L-threonyl-[protein] = 3-O-(alpha-D-mannosyl)-L-threonyl-[protein] + a di-trans,poly-cis-dolichyl phosphate + H(+) [RHEA:53396]
Member: dolichyl-phosphate beta-D-mannosyltransferase (EC 2.4.1.83). Genes: COCCADRAFT_84501 (W6Z2C2)
  a di-trans,poly-cis-dolichyl phosphate + GDP-alpha-D-mannose = a di-trans,poly-cis-dolichyl beta-D-mannosyl phosphate + GDP [RHEA:21184]
Member: dolichyl-diphosphooligosaccharide--protein glycotransferase (EC 2.4.99.18). Genes: COCCADRAFT_7076 (W6YHZ3)
  a di-trans,poly-cis-dolichyl diphosphooligosaccharide + L-asparaginyl-[protein] = N(4)-(oligosaccharide-(1->4)-N-acetyl-beta-D-glucosaminyl-(1->4)-N-acetyl-beta-D-glucosaminyl)-L-asparaginyl-[protein] + a di-trans,poly-cis-dolichyl diphosphate + H(+) [RHEA:22980]
Member: GDP-Man:Man2GlcNAc2-PP-dolichol alpha-1,6-mannosyltransferase (EC 2.4.1.257); GDP-Man:Man1GlcNAc2-PP-dolichol alpha-1,3-mannosyltransferase (EC 2.4.1.132). Genes: COCCADRAFT_109937 (W6XRA3)
  an alpha-D-Man-(1->3)-beta-D-Man-(1->4)-beta-D-GlcNAc-(1->4)-alpha-D-GlcNAc-diphospho-di-trans,poly-cis-dolichol + GDP-alpha-D-mannose = an alpha-D-Man-(1->3)-[alpha-D-Man-(1->6)]-beta-D-Man-(1->4)-beta-D-GlcNAc-(1->4)-alpha-D-GlcNAc-diphospho-di-trans,poly-cis-dolichol + GDP + H(+) [RHEA:29519]
  a beta-D-Man-(1->4)-beta-D-GlcNAc-(1->4)-alpha-D-GlcNAc-diphospho-di-trans,poly-cis-dolichol + GDP-alpha-D-mannose = an alpha-D-Man-(1->3)-beta-D-Man-(1->4)-beta-D-GlcNAc-(1->4)-alpha-D-GlcNAc-diphospho-di-trans,poly-cis-dolichol + GDP + H(+) [RHEA:29515]
Member: GDP-Man:Man3GlcNAc2-PP-dolichol alpha-1,2-mannosyltransferase (EC 2.4.1.131). Genes: COCCADRAFT_104411 (W6XRY1)
  an alpha-D-Man-(1->3)-[alpha-D-Man-(1->6)]-beta-D-Man-(1->4)-beta-D-GlcNAc-(1->4)-alpha-D-GlcNAc-diphospho-di-trans,poly-cis-dolichol + 2 GDP-alpha-D-mannose = an alpha-D-Man-(1->2)-alpha-D-Man-(1->2)-alpha-D-Man-(1->3)-[alpha-D-Man-(1->6)]-beta-D-Man-(1->4)-beta-D-GlcNAc-(1->4)-alpha-D-GlcNAc-diphospho-di-trans,poly-cis-dolichol + 2 GDP + 2 H(+) [RHEA:29523]
Member: dolichyl-P-Man:Man5GlcNAc2-PP-dolichol alpha-1,3-mannosyltransferase (EC 2.4.1.258). Genes: COCCADRAFT_32716 (W6YL92)
  an alpha-D-Man-(1->2)-alpha-D-Man-(1->2)-alpha-D-Man-(1->3)-[alpha-D-Man-(1->6)]-beta-D-Man-(1->4)-beta-D-GlcNAc-(1->4)-alpha-D-GlcNAc-diphospho-di-trans,poly-cis-dolichol + a di-trans,poly-cis-dolichyl beta-D-mannosyl phosphate = an alpha-D-Man-(1->2)-alpha-D-Man-(1->2)-alpha-D-Man-(1->3)-[alpha-D-Man-(1->3)-alpha-D-Man-(1->6)]-beta-D-Man-(1->4)-beta-D-GlcNAc-(1->4)-alpha-D-GlcNAc-diphospho-di-trans,poly-cis-dolichol + a di-trans,poly-cis-dolichyl phosphate + H(+) [RHEA:29527]
Member: dolichyl-P-Man:Man7GlcNAc2-PP-dolichol alpha-1,6-mannosyltransferase (EC 2.4.1.260). Genes: COCCADRAFT_2870 (W6YE84)
  an alpha-D-Man-(1->2)-alpha-D-Man-(1->2)-alpha-D-Man-(1->3)-[alpha-D-Man-(1->2)-alpha-D-Man-(1->3)-alpha-D-Man-(1->6)]-beta-D-Man-(1->4)-beta-D-GlcNAc-(1->4)-alpha-D-GlcNAc-diphospho-di-trans,poly-cis-dolichol + a di-trans,poly-cis-dolichyl beta-D-mannosyl phosphate = an alpha-D-Man-(1->2)-alpha-D-Man-(1->2)-alpha-D-Man-(1->3)-[alpha-D-Man-(1->2)-alpha-D-Man-(1->3)-[alpha-D-Man-(1->6)]-alpha-D-Man-(1->6)]-beta-D-Man-(1->4)-beta-D-GlcNAc-(1->4)-alpha-D-GlcNAc-diphospho-di-trans,poly-cis-dolichol + a di-trans,poly-cis-dolichyl phosphate + H(+) [RHEA:29535]
Member: dolichyl-P-Glc:Glc2Man9GlcNAc2-PP-dolichol alpha-1,2-glucosyltransferase (EC 2.4.1.256). Genes: COCCADRAFT_99407 (W6Y2M1)
  an alpha-D-Glc-(1->3)-alpha-D-Glc-(1->3)-alpha-D-Man-(1->2)-alpha-D-Man-(1->2)-alpha-D-Man-(1->3)-[alpha-D-Man-(1->2)-alpha-D-Man-(1->3)-[alpha-D-Man-(1->2)-alpha-D-Man-(1->6)]-alpha-D-Man-(1->6)]-beta-D-Man-(1->4)-beta-D-GlcNAc-(1->4)-alpha-D-GlcNAc-diphospho-di-trans,poly-cis-dolichol + a di-trans,poly-cis-dolichyl beta-D-glucosyl phosphate = a alpha-D-Glc-(1->2)-alpha-D-Glc-(1->3)-alpha-D-Glc-(1->3)-alpha-D-Man-(1->2)-alpha-D-Man-(1->2)-alpha-D-Man-(1->3)-[alpha-D-Man-(1->2)-alpha-D-Man-(1->3)-[alpha-D-Man-(1->2)-alpha-D-Man-(1->6)]-alpha-D-Man-(1->6)]-beta-D-Man-(1->4)-beta-D-GlcNAc-(1->4)-alpha-D-GlcNAc-diphospho-di-trans,poly-cis-dolichol + a di-trans,poly-cis-dolichyl phosphate + H(+) [RHEA:29543]
Member: ditrans,polycis-polyprenyl diphosphate synthase [(2E,6E)-farnesyl diphosphate specific] (EC 2.5.1.87). Genes: COCCADRAFT_36044 (W6YRY7)
  n isopentenyl diphosphate + (2E,6E)-farnesyl diphosphate = a di-trans,poly-cis-polyprenyl diphosphate + n diphosphate [RHEA:53008]
Member: dolichyl-phosphate-mannose--protein mannosyltransferase (EC 2.4.1.109). Genes: COCCADRAFT_85503 (W6YCY4)
  a di-trans,poly-cis-dolichyl beta-D-mannosyl phosphate + L-threonyl-[protein] = 3-O-(alpha-D-mannosyl)-L-threonyl-[protein] + a di-trans,poly-cis-dolichyl phosphate + H(+) [RHEA:53396]
  a di-trans,poly-cis-dolichyl beta-D-mannosyl phosphate + L-seryl-[protein] = 3-O-(alpha-D-mannosyl)-L-seryl-[protein] + a di-trans,poly-cis-dolichyl phosphate + H(+) [RHEA:17377]
Member: mannosyl-oligosaccharide 1,2-alpha-mannosidase (EC 3.2.1.113). Genes: COCCADRAFT_87911 (W6YAV0)
  N(4)-(alpha-D-Man-(1->2)-alpha-D-Man-(1->2)-alpha-D-Man-(1->3)-[alpha-D-Man-(1->2)-alpha-D-Man-(1->3)-[alpha-D-Man-(1->2)-alpha-D-Man-(1->6)]-alpha-D-Man-(1->6)]-beta-D-Man-(1->4)-beta-D-GlcNAc-(1->4)-beta-D-GlcNAc)-L-asparaginyl-[protein] (N-glucan mannose isomer 9A1,2,3B1,2,3) + 4 H2O = N(4)-(alpha-D-Man-(1->3)-[alpha-D-Man-(1->3)-[alpha-D-Man-(1->6)]-alpha-D-Man-(1->6)]-beta-D-Man-(1->4)-beta-D-GlcNAc-(1->4)-beta-D-GlcNAc)-L-asparaginyl-[protein] (N-glucan mannose isomer 5A1,2) + 4 beta-D-mannose [RHEA:56008]
  N(4)-(alpha-D-Man-(1->2)-alpha-D-Man-(1->2)-alpha-D-Man-(1->3)-[alpha-D-Man-(1->3)-[alpha-D-Man-(1->2)-alpha-D-Man-(1->6)]-alpha-D-Man-(1->6)]-beta-D-Man-(1->4)-beta-D-GlcNAc-(1->4)-beta-D-GlcNAc)-L-asparaginyl-[protein] (N-glucan mannose isomer 8A1,2,3B1,3) + 3 H2O = N(4)-(alpha-D-Man-(1->3)-[alpha-D-Man-(1->3)-[alpha-D-Man-(1->6)]-alpha-D-Man-(1->6)]-beta-D-Man-(1->4)-beta-D-GlcNAc-(1->4)-beta-D-GlcNAc)-L-asparaginyl-[protein] (N-glucan mannose isomer 5A1,2) + 3 beta-D-mannose [RHEA:56028]
Member: mannosyl-oligosaccharide 1,2-alpha-mannosidase (EC 3.2.1.113). Genes: COCCADRAFT_5416 (W6Y4T9), COCCADRAFT_2121 (W6YGM0)
  N(4)-(alpha-D-Man-(1->2)-alpha-D-Man-(1->2)-alpha-D-Man-(1->3)-[alpha-D-Man-(1->3)-[alpha-D-Man-(1->2)-alpha-D-Man-(1->6)]-alpha-D-Man-(1->6)]-beta-D-Man-(1->4)-beta-D-GlcNAc-(1->4)-beta-D-GlcNAc)-L-asparaginyl-[protein] (N-glucan mannose isomer 8A1,2,3B1,3) + 3 H2O = N(4)-(alpha-D-Man-(1->3)-[alpha-D-Man-(1->3)-[alpha-D-Man-(1->6)]-alpha-D-Man-(1->6)]-beta-D-Man-(1->4)-beta-D-GlcNAc-(1->4)-beta-D-GlcNAc)-L-asparaginyl-[protein] (N-glucan mannose isomer 5A1,2) + 3 beta-D-mannose [RHEA:56028]
  N(4)-(alpha-D-Man-(1->2)-alpha-D-Man-(1->2)-alpha-D-Man-(1->3)-[alpha-D-Man-(1->2)-alpha-D-Man-(1->3)-[alpha-D-Man-(1->2)-alpha-D-Man-(1->6)]-alpha-D-Man-(1->6)]-beta-D-Man-(1->4)-beta-D-GlcNAc-(1->4)-beta-D-GlcNAc)-L-asparaginyl-[protein] (N-glucan mannose isomer 9A1,2,3B1,2,3) + 4 H2O = N(4)-(alpha-D-Man-(1->3)-[alpha-D-Man-(1->3)-[alpha-D-Man-(1->6)]-alpha-D-Man-(1->6)]-beta-D-Man-(1->4)-beta-D-GlcNAc-(1->4)-beta-D-GlcNAc)-L-asparaginyl-[protein] (N-glucan mannose isomer 5A1,2) + 4 beta-D-mannose [RHEA:56008]
Member: polyprenal reductase (EC 1.3.1.94). Genes: COCCADRAFT_3232 (W6YIV5)
  a di-trans,poly-cis-dolichal + NADP(+) = a di-trans,poly-cis-polyprenal + NADPH + H(+) [RHEA:80727]
Other members. Genes: COCCADRAFT_28809 (W6XWT7), COCCADRAFT_27549 (W6Y1P1), COCCADRAFT_104295 (W6Y599), COCCADRAFT_92749 (W6Y5I9), COCCADRAFT_26670 (W6YBQ6), COCCADRAFT_1596 (W6YDE2), COCCADRAFT_8522 (W6YDH8), COCCADRAFT_89454 (W6YEA7), COCCADRAFT_89208 (W6YEJ1), COCCADRAFT_87897 (W6YG14), COCCADRAFT_91720 (W6YHK3), COCCADRAFT_86069 (W6YI94), COCCADRAFT_85862 (W6YIK0), COCCADRAFT_80627 (W6YNU1), COCCADRAFT_91305 (W6YUR5), COCCADRAFT_86055 (W6Z0L4), COCCADRAFT_85947 (W6Z107)
